Organism: Salvia bowleyana
Source: MapMan bin assignment (PLAZA 5.0)

Genes assigned to this bin (1):
- SalBow1G7612

MapMan bin: Protein modification > glycosylation > N-linked glycosylation > oligosaccharyl transferase (OST) complex > component OST2
Identifier: 18.1.1.5.2
Parent bin: Protein modification > glycosylation > N-linked glycosylation > oligosaccharyl transferase (OST) complex
